# Carubv10020399m.g targets (part 5 of 5)

Organism: Capsella rubella
Source: PlantRegMap
Method: promoter scan with the factor's binding motif, no further support

Genes with the motif in their promoter, continued:
Carubv10023306m.g, Carubv10023307m.g, Carubv10023308m.g, Carubv10023314m.g, Carubv10023317m.g, Carubv10023319m.g, Carubv10023326m.g, Carubv10023337m.g, Carubv10023341m.g, Carubv10023344m.g, Carubv10023366m.g, Carubv10023368m.g, Carubv10023370m.g, Carubv10023374m.g, Carubv10023376m.g, Carubv10023378m.g, Carubv10023384m.g, Carubv10023387m.g, Carubv10023401m.g, Carubv10023405m.g, Carubv10023407m.g, Carubv10023412m.g, Carubv10023414m.g, Carubv10023418m.g, Carubv10023421m.g,
Carubv10023424m.g, Carubv10023432m.g, Carubv10023434m.g, Carubv10023436m.g, Carubv10023442m.g, Carubv10023447m.g, Carubv10023450m.g, Carubv10023453m.g, Carubv10023464m.g, Carubv10023471m.g, Carubv10023472m.g, Carubv10023475m.g, Carubv10023476m.g, Carubv10023497m.g, Carubv10023498m.g, Carubv10023499m.g, Carubv10023503m.g, Carubv10023509m.g, Carubv10023517m.g, Carubv10023520m.g, Carubv10023529m.g, Carubv10023532m.g, Carubv10023535m.g, Carubv10023536m.g, Carubv10023543m.g,
Carubv10023550m.g, Carubv10023553m.g, Carubv10023561m.g, Carubv10023566m.g, Carubv10023567m.g, Carubv10023569m.g, Carubv10023573m.g, Carubv10023577m.g, Carubv10023580m.g, Carubv10023582m.g, Carubv10023589m.g, Carubv10023592m.g, Carubv10023594m.g, Carubv10023597m.g, Carubv10023598m.g, Carubv10023601m.g, Carubv10023602m.g, Carubv10023605m.g, Carubv10023606m.g, Carubv10023612m.g, Carubv10023617m.g, Carubv10023620m.g, Carubv10023623m.g, Carubv10023632m.g, Carubv10023633m.g,
Carubv10023639m.g, Carubv10023640m.g, Carubv10023641m.g, Carubv10023645m.g, Carubv10023651m.g, Carubv10023652m.g, Carubv10023653m.g, Carubv10023670m.g, Carubv10023674m.g, Carubv10023675m.g, Carubv10023676m.g, Carubv10023683m.g, Carubv10023688m.g, Carubv10023691m.g, Carubv10023693m.g, Carubv10023701m.g, Carubv10023706m.g, Carubv10023713m.g, Carubv10023716m.g, Carubv10023718m.g, Carubv10023724m.g, Carubv10023725m.g, Carubv10023726m.g, Carubv10023730m.g, Carubv10023735m.g,
Carubv10023740m.g, Carubv10023742m.g, Carubv10023758m.g, Carubv10023765m.g, Carubv10023769m.g, Carubv10023777m.g, Carubv10023778m.g, Carubv10023780m.g, Carubv10023781m.g, Carubv10023783m.g, Carubv10023785m.g, Carubv10023786m.g, Carubv10023794m.g, Carubv10023806m.g, Carubv10023809m.g, Carubv10023812m.g, Carubv10023816m.g, Carubv10023820m.g, Carubv10023821m.g, Carubv10023822m.g, Carubv10023823m.g, Carubv10023830m.g, Carubv10023831m.g, Carubv10023837m.g, Carubv10023844m.g,
Carubv10023847m.g, Carubv10023851m.g, Carubv10023852m.g, Carubv10023853m.g, Carubv10023854m.g, Carubv10023855m.g, Carubv10023858m.g, Carubv10023865m.g, Carubv10023871m.g, Carubv10023876m.g, Carubv10023878m.g, Carubv10023884m.g, Carubv10023887m.g, Carubv10023888m.g, Carubv10023894m.g, Carubv10023896m.g, Carubv10023900m.g, Carubv10023901m.g, Carubv10023904m.g, Carubv10023905m.g, Carubv10023911m.g, Carubv10023914m.g, Carubv10023915m.g, Carubv10023917m.g, Carubv10023918m.g,
Carubv10023921m.g, Carubv10023925m.g, Carubv10023927m.g, Carubv10023928m.g, Carubv10023930m.g, Carubv10023934m.g, Carubv10023936m.g, Carubv10023937m.g, Carubv10023945m.g, Carubv10023952m.g, Carubv10023954m.g, Carubv10023955m.g, Carubv10023958m.g, Carubv10023959m.g, Carubv10023977m.g, Carubv10023982m.g, Carubv10023983m.g, Carubv10023986m.g, Carubv10023987m.g, Carubv10024009m.g, Carubv10024012m.g, Carubv10024013m.g, Carubv10024022m.g, Carubv10024027m.g, Carubv10024028m.g,
Carubv10024037m.g, Carubv10024039m.g, Carubv10024040m.g, Carubv10024045m.g, Carubv10024046m.g, Carubv10024049m.g, Carubv10024054m.g, Carubv10024055m.g, Carubv10024080m.g, Carubv10024082m.g, Carubv10024096m.g, Carubv10024098m.g, Carubv10024106m.g, Carubv10024112m.g, Carubv10024117m.g, Carubv10024119m.g, Carubv10024121m.g, Carubv10024122m.g, Carubv10024131m.g, Carubv10024135m.g, Carubv10024141m.g, Carubv10024142m.g, Carubv10024145m.g, Carubv10024146m.g, Carubv10024147m.g,
Carubv10024149m.g, Carubv10024150m.g, Carubv10024151m.g, Carubv10024158m.g, Carubv10024159m.g, Carubv10024168m.g, Carubv10024172m.g, Carubv10024182m.g, Carubv10024186m.g, Carubv10024187m.g, Carubv10024191m.g, Carubv10024196m.g, Carubv10024199m.g, Carubv10024200m.g, Carubv10024208m.g, Carubv10024209m.g, Carubv10024210m.g, Carubv10024215m.g, Carubv10024216m.g, Carubv10024224m.g, Carubv10024227m.g, Carubv10024231m.g, Carubv10024232m.g, Carubv10024233m.g, Carubv10024234m.g,
Carubv10024235m.g, Carubv10024237m.g, Carubv10024243m.g, Carubv10024245m.g, Carubv10024247m.g, Carubv10024248m.g, Carubv10024249m.g, Carubv10024256m.g, Carubv10024277m.g, Carubv10024283m.g, Carubv10024284m.g, Carubv10024294m.g, Carubv10024302m.g, Carubv10024309m.g, Carubv10024311m.g, Carubv10024314m.g, Carubv10024316m.g, Carubv10024319m.g, Carubv10024325m.g, Carubv10024340m.g, Carubv10024344m.g, Carubv10024353m.g, Carubv10024355m.g, Carubv10024359m.g, Carubv10024362m.g,
Carubv10024364m.g, Carubv10024369m.g, Carubv10024372m.g, Carubv10024377m.g, Carubv10024392m.g, Carubv10024406m.g, Carubv10024415m.g, Carubv10024416m.g, Carubv10024418m.g, Carubv10024424m.g, Carubv10024432m.g, Carubv10024437m.g, Carubv10024440m.g, Carubv10024443m.g, Carubv10024450m.g, Carubv10024451m.g, Carubv10024456m.g, Carubv10024461m.g, Carubv10024475m.g, Carubv10024477m.g, Carubv10024479m.g, Carubv10024487m.g, Carubv10024494m.g, Carubv10024495m.g, Carubv10024498m.g,
Carubv10024499m.g, Carubv10024510m.g, Carubv10024512m.g, Carubv10024518m.g, Carubv10024520m.g, Carubv10024542m.g, Carubv10024546m.g, Carubv10024547m.g, Carubv10024558m.g, Carubv10024560m.g, Carubv10024570m.g, Carubv10024573m.g, Carubv10024576m.g, Carubv10024577m.g, Carubv10024595m.g, Carubv10024598m.g, Carubv10024609m.g, Carubv10024615m.g, Carubv10024616m.g, Carubv10024620m.g, Carubv10024621m.g, Carubv10024624m.g, Carubv10024625m.g, Carubv10024627m.g, Carubv10024637m.g,
Carubv10024639m.g, Carubv10024640m.g, Carubv10024643m.g, Carubv10024650m.g, Carubv10024660m.g, Carubv10024669m.g, Carubv10024675m.g, Carubv10024676m.g, Carubv10024677m.g, Carubv10024694m.g, Carubv10024697m.g, Carubv10024708m.g, Carubv10024717m.g, Carubv10024720m.g, Carubv10024726m.g, Carubv10024727m.g, Carubv10024728m.g, Carubv10024731m.g, Carubv10024734m.g, Carubv10024735m.g, Carubv10024738m.g, Carubv10024742m.g, Carubv10024743m.g, Carubv10024744m.g, Carubv10024745m.g,
Carubv10024751m.g, Carubv10024765m.g, Carubv10024766m.g, Carubv10024767m.g, Carubv10024770m.g, Carubv10024779m.g, Carubv10024780m.g, Carubv10024785m.g, Carubv10024787m.g, Carubv10024795m.g, Carubv10024796m.g, Carubv10024797m.g, Carubv10024798m.g, Carubv10024799m.g, Carubv10024812m.g, Carubv10024817m.g, Carubv10024821m.g, Carubv10024827m.g, Carubv10024829m.g, Carubv10024830m.g, Carubv10024837m.g, Carubv10024859m.g, Carubv10024860m.g, Carubv10024868m.g, Carubv10024871m.g,
Carubv10024874m.g, Carubv10024879m.g, Carubv10024881m.g, Carubv10024883m.g, Carubv10024886m.g, Carubv10024889m.g, Carubv10024891m.g, Carubv10024895m.g, Carubv10024897m.g, Carubv10024899m.g, Carubv10024908m.g, Carubv10024910m.g, Carubv10024916m.g, Carubv10024919m.g, Carubv10024926m.g, Carubv10024930m.g, Carubv10024932m.g, Carubv10024936m.g, Carubv10024950m.g, Carubv10024952m.g, Carubv10024953m.g, Carubv10024958m.g, Carubv10024959m.g, Carubv10024960m.g, Carubv10024962m.g,
Carubv10024964m.g, Carubv10024972m.g, Carubv10024981m.g, Carubv10024988m.g, Carubv10025004m.g, Carubv10025005m.g, Carubv10025008m.g, Carubv10025025m.g, Carubv10025026m.g, Carubv10025028m.g, Carubv10025031m.g, Carubv10025042m.g, Carubv10025045m.g, Carubv10025047m.g, Carubv10025050m.g, Carubv10025051m.g, Carubv10025053m.g, Carubv10025054m.g, Carubv10025063m.g, Carubv10025070m.g, Carubv10025074m.g, Carubv10025078m.g, Carubv10025079m.g, Carubv10025089m.g, Carubv10025090m.g,
Carubv10025092m.g, Carubv10025098m.g, Carubv10025111m.g, Carubv10025115m.g, Carubv10025117m.g, Carubv10025119m.g, Carubv10025120m.g, Carubv10025124m.g, Carubv10025137m.g, Carubv10025138m.g, Carubv10025140m.g, Carubv10025158m.g, Carubv10025160m.g, Carubv10025162m.g, Carubv10025164m.g, Carubv10025171m.g, Carubv10025172m.g, Carubv10025175m.g, Carubv10025177m.g, Carubv10025180m.g, Carubv10025183m.g, Carubv10025185m.g, Carubv10025186m.g, Carubv10025187m.g, Carubv10025188m.g,
Carubv10025190m.g, Carubv10025192m.g, Carubv10025193m.g, Carubv10025198m.g, Carubv10025205m.g, Carubv10025206m.g, Carubv10025207m.g, Carubv10025211m.g, Carubv10025213m.g, Carubv10025219m.g, Carubv10025223m.g, Carubv10025229m.g, Carubv10025230m.g, Carubv10025237m.g, Carubv10025249m.g, Carubv10025253m.g, Carubv10025254m.g, Carubv10025260m.g, Carubv10025289m.g, Carubv10025291m.g, Carubv10025297m.g, Carubv10025299m.g, Carubv10025306m.g, Carubv10025314m.g, Carubv10025320m.g,
Carubv10025321m.g, Carubv10025326m.g, Carubv10025336m.g, Carubv10025347m.g, Carubv10025351m.g, Carubv10025355m.g, Carubv10025359m.g, Carubv10025367m.g, Carubv10025368m.g, Carubv10025383m.g, Carubv10025399m.g, Carubv10025400m.g, Carubv10025401m.g, Carubv10025410m.g, Carubv10025412m.g, Carubv10025424m.g, Carubv10025430m.g, Carubv10025432m.g, Carubv10025435m.g, Carubv10025436m.g, Carubv10025441m.g, Carubv10025444m.g, Carubv10025445m.g, Carubv10025448m.g, Carubv10025450m.g,
Carubv10025454m.g, Carubv10025458m.g, Carubv10025461m.g, Carubv10025468m.g, Carubv10025469m.g, Carubv10025481m.g, Carubv10025487m.g, Carubv10025492m.g, Carubv10025494m.g, Carubv10025496m.g, Carubv10025497m.g, Carubv10025498m.g, Carubv10025500m.g, Carubv10025503m.g, Carubv10025512m.g, Carubv10025517m.g, Carubv10025519m.g, Carubv10025524m.g, Carubv10025525m.g, Carubv10025528m.g, Carubv10025531m.g, Carubv10025535m.g, Carubv10025536m.g, Carubv10025538m.g, Carubv10025540m.g,
Carubv10025548m.g, Carubv10025552m.g, Carubv10025553m.g, Carubv10025555m.g, Carubv10025557m.g, Carubv10025558m.g, Carubv10025568m.g, Carubv10025569m.g, Carubv10025572m.g, Carubv10025575m.g, Carubv10025579m.g, Carubv10025580m.g, Carubv10025582m.g, Carubv10025585m.g, Carubv10025587m.g, Carubv10025588m.g, Carubv10025589m.g, Carubv10025591m.g, Carubv10025594m.g, Carubv10025609m.g, Carubv10025610m.g, Carubv10025615m.g, Carubv10025619m.g, Carubv10025620m.g, Carubv10025621m.g,
Carubv10025626m.g, Carubv10025632m.g, Carubv10025641m.g, Carubv10025642m.g, Carubv10025644m.g, Carubv10025649m.g, Carubv10025651m.g, Carubv10025656m.g, Carubv10025663m.g, Carubv10025667m.g, Carubv10025669m.g, Carubv10025681m.g, Carubv10025694m.g, Carubv10025696m.g, Carubv10025697m.g, Carubv10025711m.g, Carubv10025732m.g, Carubv10025734m.g, Carubv10025735m.g, Carubv10025736m.g, Carubv10025740m.g, Carubv10025747m.g, Carubv10025748m.g, Carubv10025751m.g, Carubv10025752m.g,
Carubv10025754m.g, Carubv10025755m.g, Carubv10025758m.g, Carubv10025760m.g, Carubv10025773m.g, Carubv10025778m.g, Carubv10025779m.g, Carubv10025780m.g, Carubv10025783m.g, Carubv10025785m.g, Carubv10025800m.g, Carubv10025801m.g, Carubv10025809m.g, Carubv10025811m.g, Carubv10025814m.g, Carubv10025817m.g, Carubv10025821m.g, Carubv10025825m.g, Carubv10025831m.g, Carubv10025836m.g, Carubv10025843m.g, Carubv10025850m.g, Carubv10025858m.g, Carubv10025861m.g, Carubv10025864m.g,
Carubv10025876m.g, Carubv10025877m.g, Carubv10025879m.g, Carubv10025889m.g, Carubv10025892m.g, Carubv10025893m.g, Carubv10025894m.g, Carubv10025898m.g, Carubv10025902m.g, Carubv10025912m.g, Carubv10025913m.g, Carubv10025914m.g, Carubv10025916m.g, Carubv10025918m.g, Carubv10025921m.g, Carubv10025930m.g, Carubv10025933m.g, Carubv10025953m.g, Carubv10025955m.g, Carubv10025957m.g, Carubv10025959m.g, Carubv10025978m.g, Carubv10025980m.g, Carubv10025981m.g, Carubv10025985m.g,
Carubv10025989m.g, Carubv10025993m.g, Carubv10025997m.g, Carubv10026001m.g, Carubv10026007m.g, Carubv10026015m.g, Carubv10026017m.g, Carubv10026019m.g, Carubv10026021m.g, Carubv10026022m.g, Carubv10026024m.g, Carubv10026026m.g, Carubv10026027m.g, Carubv10026033m.g, Carubv10026035m.g, Carubv10026036m.g, Carubv10026037m.g, Carubv10026038m.g, Carubv10026044m.g, Carubv10026048m.g, Carubv10026049m.g, Carubv10026050m.g, Carubv10026060m.g, Carubv10026064m.g, Carubv10026070m.g,
Carubv10026074m.g, Carubv10026077m.g, Carubv10026083m.g, Carubv10026093m.g, Carubv10026094m.g, Carubv10026096m.g, Carubv10026104m.g, Carubv10026112m.g, Carubv10026116m.g, Carubv10026125m.g, Carubv10026126m.g, Carubv10026127m.g, Carubv10026128m.g, Carubv10026133m.g, Carubv10026135m.g, Carubv10026137m.g, Carubv10026138m.g, Carubv10026140m.g, Carubv10026142m.g, Carubv10026147m.g, Carubv10026148m.g, Carubv10026149m.g, Carubv10026162m.g, Carubv10026163m.g, Carubv10026166m.g,
Carubv10026170m.g, Carubv10026172m.g, Carubv10026174m.g, Carubv10026177m.g, Carubv10026182m.g, Carubv10026189m.g, Carubv10026190m.g, Carubv10026191m.g, Carubv10026201m.g, Carubv10026206m.g, Carubv10026210m.g, Carubv10026217m.g, Carubv10026218m.g, Carubv10026227m.g, Carubv10026228m.g, Carubv10026237m.g, Carubv10026239m.g, Carubv10026243m.g, Carubv10026245m.g, Carubv10026248m.g, Carubv10026251m.g, Carubv10026260m.g, Carubv10026263m.g, Carubv10026267m.g, Carubv10026268m.g,
Carubv10026270m.g, Carubv10026271m.g, Carubv10026289m.g, Carubv10026295m.g, Carubv10026296m.g, Carubv10026297m.g, Carubv10026299m.g, Carubv10026301m.g, Carubv10026304m.g, Carubv10026313m.g, Carubv10026315m.g, Carubv10026317m.g, Carubv10026319m.g, Carubv10026320m.g, Carubv10026321m.g, Carubv10026323m.g, Carubv10026328m.g, Carubv10026329m.g, Carubv10026333m.g, Carubv10026334m.g, Carubv10026336m.g, Carubv10026338m.g, Carubv10026341m.g, Carubv10026351m.g, Carubv10026355m.g,
Carubv10026358m.g, Carubv10026363m.g, Carubv10026369m.g, Carubv10026372m.g, Carubv10026373m.g, Carubv10026381m.g, Carubv10026384m.g, Carubv10026387m.g, Carubv10026394m.g, Carubv10026397m.g, Carubv10026403m.g, Carubv10026404m.g, Carubv10026406m.g, Carubv10026412m.g, Carubv10026414m.g, Carubv10026416m.g, Carubv10026421m.g, Carubv10026422m.g, Carubv10026425m.g, Carubv10026427m.g, Carubv10026429m.g, Carubv10026434m.g, Carubv10026438m.g, Carubv10026449m.g, Carubv10026451m.g,
Carubv10026455m.g, Carubv10026461m.g, Carubv10026463m.g, Carubv10026466m.g, Carubv10026469m.g, Carubv10026470m.g, Carubv10026474m.g, Carubv10026476m.g, Carubv10026477m.g, Carubv10026485m.g, Carubv10026487m.g, Carubv10026488m.g, Carubv10026489m.g, Carubv10026504m.g, Carubv10026514m.g, Carubv10026518m.g, Carubv10026525m.g, Carubv10026534m.g, Carubv10026535m.g, Carubv10026545m.g, Carubv10026553m.g, Carubv10026557m.g, Carubv10026559m.g, Carubv10026561m.g, Carubv10026562m.g,
Carubv10026563m.g, Carubv10026567m.g, Carubv10026572m.g, Carubv10026574m.g, Carubv10026578m.g, Carubv10026580m.g, Carubv10026585m.g, Carubv10026588m.g, Carubv10026590m.g, Carubv10026595m.g, Carubv10026599m.g, Carubv10026602m.g, Carubv10026603m.g, Carubv10026609m.g, Carubv10026616m.g, Carubv10026617m.g, Carubv10026618m.g, Carubv10026619m.g, Carubv10026622m.g, Carubv10026626m.g, Carubv10026628m.g, Carubv10026631m.g, Carubv10026633m.g, Carubv10026634m.g, Carubv10026636m.g,
Carubv10026650m.g, Carubv10026652m.g, Carubv10026660m.g, Carubv10026661m.g, Carubv10026665m.g, Carubv10026666m.g, Carubv10026667m.g, Carubv10026671m.g, Carubv10026673m.g, Carubv10026677m.g, Carubv10026678m.g, Carubv10026679m.g, Carubv10026682m.g, Carubv10026701m.g, Carubv10026705m.g, Carubv10026710m.g, Carubv10026716m.g, Carubv10026717m.g, Carubv10026718m.g, Carubv10026719m.g, Carubv10026720m.g, Carubv10026721m.g, Carubv10026722m.g, Carubv10026725m.g, Carubv10026733m.g,
Carubv10026734m.g, Carubv10026736m.g, Carubv10026740m.g, Carubv10026744m.g, Carubv10026745m.g, Carubv10026750m.g, Carubv10026752m.g, Carubv10026759m.g, Carubv10026767m.g, Carubv10026768m.g, Carubv10026770m.g, Carubv10026772m.g, Carubv10026773m.g, Carubv10026774m.g, Carubv10026778m.g, Carubv10026780m.g, Carubv10026786m.g, Carubv10026788m.g, Carubv10026791m.g, Carubv10026795m.g, Carubv10026800m.g, Carubv10026811m.g, Carubv10026813m.g, Carubv10026819m.g, Carubv10026823m.g,
Carubv10026826m.g, Carubv10026830m.g, Carubv10026831m.g, Carubv10026832m.g, Carubv10026835m.g, Carubv10026836m.g, Carubv10026837m.g, Carubv10026839m.g, Carubv10026841m.g, Carubv10026853m.g, Carubv10026854m.g, Carubv10026856m.g, Carubv10026858m.g, Carubv10026860m.g, Carubv10026861m.g, Carubv10026864m.g, Carubv10026875m.g, Carubv10026879m.g, Carubv10026882m.g, Carubv10026885m.g, Carubv10026888m.g, Carubv10026889m.g, Carubv10026891m.g, Carubv10026899m.g, Carubv10026903m.g,
Carubv10026904m.g, Carubv10026907m.g, Carubv10026908m.g, Carubv10026909m.g, Carubv10026910m.g, Carubv10026914m.g, Carubv10026920m.g, Carubv10026925m.g, Carubv10026929m.g, Carubv10026931m.g, Carubv10026935m.g, Carubv10026938m.g, Carubv10026940m.g, Carubv10026945m.g, Carubv10026952m.g, Carubv10026955m.g, Carubv10026956m.g, Carubv10026957m.g, Carubv10026972m.g, Carubv10026974m.g, Carubv10026976m.g, Carubv10026977m.g, Carubv10026979m.g, Carubv10026980m.g, Carubv10026981m.g,
Carubv10026984m.g, Carubv10026986m.g, Carubv10026990m.g, Carubv10026992m.g, Carubv10027000m.g, Carubv10027006m.g, Carubv10027012m.g, Carubv10027017m.g, Carubv10027019m.g, Carubv10027020m.g, Carubv10027022m.g, Carubv10027023m.g, Carubv10027033m.g, Carubv10027041m.g, Carubv10027042m.g, Carubv10027044m.g, Carubv10027052m.g, Carubv10027053m.g, Carubv10027056m.g, Carubv10027058m.g, Carubv10027067m.g, Carubv10027072m.g, Carubv10027073m.g, Carubv10027077m.g, Carubv10027079m.g,
Carubv10027082m.g, Carubv10027090m.g, Carubv10027091m.g, Carubv10027093m.g, Carubv10027095m.g, Carubv10027096m.g, Carubv10027099m.g, Carubv10027102m.g, Carubv10027107m.g, Carubv10027109m.g, Carubv10027112m.g, Carubv10027119m.g, Carubv10027121m.g, Carubv10027122m.g, Carubv10027129m.g, Carubv10027131m.g, Carubv10027132m.g, Carubv10027139m.g, Carubv10027142m.g, Carubv10027145m.g, Carubv10027149m.g, Carubv10027151m.g, Carubv10027154m.g, Carubv10027156m.g, Carubv10027159m.g,
Carubv10027160m.g, Carubv10027171m.g, Carubv10027172m.g, Carubv10027175m.g, Carubv10027181m.g, Carubv10027182m.g, Carubv10027195m.g, Carubv10027199m.g, Carubv10027212m.g, Carubv10027216m.g, Carubv10027217m.g, Carubv10027219m.g, Carubv10027225m.g, Carubv10027227m.g, Carubv10027228m.g, Carubv10027229m.g, Carubv10027230m.g, Carubv10027231m.g, Carubv10027232m.g, Carubv10027237m.g, Carubv10027249m.g, Carubv10027256m.g, Carubv10027258m.g, Carubv10027259m.g, Carubv10027260m.g,
Carubv10027262m.g, Carubv10027264m.g, Carubv10027265m.g, Carubv10027270m.g, Carubv10027275m.g, Carubv10027276m.g, Carubv10027281m.g, Carubv10027291m.g, Carubv10027292m.g, Carubv10027300m.g, Carubv10027305m.g, Carubv10027308m.g, Carubv10027313m.g, Carubv10027316m.g, Carubv10027317m.g, Carubv10027319m.g, Carubv10027321m.g, Carubv10027323m.g, Carubv10027333m.g, Carubv10027338m.g, Carubv10027340m.g, Carubv10027343m.g, Carubv10027346m.g, Carubv10027347m.g, Carubv10027359m.g,
Carubv10027367m.g, Carubv10027371m.g, Carubv10027374m.g, Carubv10027376m.g, Carubv10027400m.g, Carubv10027410m.g, Carubv10027411m.g, Carubv10027412m.g, Carubv10027414m.g, Carubv10027415m.g, Carubv10027416m.g, Carubv10027417m.g, Carubv10027426m.g, Carubv10027431m.g, Carubv10027447m.g, Carubv10027448m.g, Carubv10027449m.g, Carubv10027450m.g, Carubv10027451m.g, Carubv10027454m.g, Carubv10027458m.g, Carubv10027464m.g, Carubv10027465m.g, Carubv10027467m.g, Carubv10027471m.g,
Carubv10027474m.g, Carubv10027480m.g, Carubv10027483m.g, Carubv10027493m.g, Carubv10027497m.g, Carubv10027499m.g, Carubv10027503m.g, Carubv10027507m.g, Carubv10027509m.g, Carubv10027520m.g, Carubv10027521m.g, Carubv10027524m.g, Carubv10027544m.g, Carubv10027545m.g, Carubv10027550m.g, Carubv10027577m.g, Carubv10027583m.g, Carubv10027585m.g, Carubv10027588m.g, Carubv10027599m.g, Carubv10027602m.g, Carubv10027608m.g, Carubv10027609m.g, Carubv10027614m.g, Carubv10027616m.g,
Carubv10027619m.g, Carubv10027626m.g, Carubv10027627m.g, Carubv10027635m.g, Carubv10027636m.g, Carubv10027639m.g, Carubv10027653m.g, Carubv10027662m.g, Carubv10027666m.g, Carubv10027668m.g, Carubv10027680m.g, Carubv10027690m.g, Carubv10027693m.g, Carubv10027695m.g, Carubv10027703m.g, Carubv10027706m.g, Carubv10027718m.g, Carubv10027722m.g, Carubv10027733m.g, Carubv10027735m.g, Carubv10027736m.g, Carubv10027738m.g, Carubv10027742m.g, Carubv10027743m.g, Carubv10027750m.g,
Carubv10027752m.g, Carubv10027754m.g, Carubv10027755m.g, Carubv10027756m.g, Carubv10027760m.g, Carubv10027763m.g, Carubv10027766m.g, Carubv10027775m.g, Carubv10027778m.g, Carubv10027780m.g, Carubv10027785m.g, Carubv10027787m.g, Carubv10027791m.g, Carubv10027793m.g, Carubv10027798m.g, Carubv10027806m.g, Carubv10027810m.g, Carubv10027811m.g, Carubv10027816m.g, Carubv10027827m.g, Carubv10027829m.g, Carubv10027834m.g, Carubv10027838m.g, Carubv10027840m.g, Carubv10027842m.g,
Carubv10027843m.g, Carubv10027858m.g, Carubv10027863m.g, Carubv10027870m.g, Carubv10027871m.g, Carubv10027878m.g, Carubv10027879m.g, Carubv10027885m.g, Carubv10027891m.g, Carubv10027892m.g, Carubv10027899m.g, Carubv10027907m.g, Carubv10027913m.g, Carubv10027914m.g, Carubv10027915m.g, Carubv10027923m.g, Carubv10027933m.g, Carubv10027939m.g, Carubv10027941m.g, Carubv10027945m.g, Carubv10027946m.g, Carubv10027949m.g, Carubv10027950m.g, Carubv10027956m.g, Carubv10027957m.g,
Carubv10027958m.g, Carubv10027960m.g, Carubv10027963m.g, Carubv10027964m.g, Carubv10027965m.g, Carubv10027969m.g, Carubv10027974m.g, Carubv10027977m.g, Carubv10027981m.g, Carubv10027983m.g, Carubv10027988m.g, Carubv10027989m.g, Carubv10027990m.g, Carubv10027993m.g, Carubv10027999m.g, Carubv10028000m.g, Carubv10028003m.g, Carubv10028018m.g, Carubv10028020m.g, Carubv10028025m.g, Carubv10028029m.g, Carubv10028031m.g, Carubv10028035m.g, Carubv10028042m.g, Carubv10028045m.g,
Carubv10028055m.g, Carubv10028063m.g, Carubv10028066m.g, Carubv10028068m.g, Carubv10028071m.g, Carubv10028075m.g, Carubv10028083m.g, Carubv10028087m.g, Carubv10028094m.g, Carubv10028097m.g, Carubv10028100m.g, Carubv10028106m.g, Carubv10028111m.g, Carubv10028127m.g, Carubv10028129m.g, Carubv10028131m.g, Carubv10028133m.g, Carubv10028145m.g, Carubv10028153m.g, Carubv10028158m.g, Carubv10028165m.g, Carubv10028173m.g, Carubv10028180m.g, Carubv10028181m.g, Carubv10028188m.g,
Carubv10028197m.g, Carubv10028202m.g, Carubv10028204m.g, Carubv10028206m.g, Carubv10028209m.g, Carubv10028216m.g, Carubv10028219m.g, Carubv10028225m.g, Carubv10028228m.g, Carubv10028230m.g, Carubv10028232m.g, Carubv10028240m.g, Carubv10028244m.g, Carubv10028245m.g, Carubv10028247m.g, Carubv10028249m.g, Carubv10028252m.g, Carubv10028253m.g, Carubv10028254m.g, Carubv10028260m.g, Carubv10028266m.g, Carubv10028272m.g, Carubv10028273m.g, Carubv10028277m.g, Carubv10028280m.g,
Carubv10028283m.g, Carubv10028286m.g, Carubv10028288m.g, Carubv10028289m.g, Carubv10028294m.g, Carubv10028313m.g, Carubv10028314m.g, Carubv10028315m.g, Carubv10028318m.g, Carubv10028321m.g, Carubv10028324m.g, Carubv10028325m.g, Carubv10028326m.g, Carubv10028327m.g, Carubv10028329m.g, Carubv10028336m.g, Carubv10028337m.g, Carubv10028341m.g, Carubv10028346m.g, Carubv10028351m.g, Carubv10028352m.g, Carubv10028356m.g, Carubv10028362m.g, Carubv10028367m.g, Carubv10028368m.g,
Carubv10028374m.g, Carubv10028375m.g, Carubv10028379m.g, Carubv10028380m.g, Carubv10028382m.g, Carubv10028384m.g, Carubv10028395m.g, Carubv10028396m.g, Carubv10028399m.g, Carubv10028408m.g, Carubv10028418m.g, Carubv10028423m.g, Carubv10028424m.g, Carubv10028428m.g, Carubv10028434m.g, Carubv10028436m.g, Carubv10028448m.g, Carubv10028453m.g, Carubv10028456m.g, Carubv10028462m.g, Carubv10028468m.g, Carubv10028476m.g, Carubv10028482m.g, Carubv10028483m.g, Carubv10028484m.g,
Carubv10028485m.g, Carubv10028486m.g, Carubv10028489m.g, Carubv10028491m.g, Carubv10028504m.g, Carubv10028512m.g, Carubv10028516m.g, Carubv10028524m.g, Carubv10028526m.g, Carubv10028530m.g, Carubv10028535m.g, Carubv10028536m.g, Carubv10028543m.g, Carubv10028546m.g, Carubv10028548m.g, Carubv10028554m.g, Carubv10028558m.g, Carubv10028560m.g, Carubv10028562m.g, Carubv10028567m.g, Carubv10028570m.g, Carubv10028571m.g, Carubv10028573m.g, Carubv10028574m.g, Carubv10028575m.g,
Carubv10028579m.g, Carubv10028580m.g, Carubv10028585m.g, Carubv10028588m.g, Carubv10028589m.g, Carubv10028595m.g, Carubv10028599m.g, Carubv10028601m.g, Carubv10028602m.g, Carubv10028605m.g, Carubv10028606m.g, Carubv10028613m.g, Carubv10028636m.g, Carubv10028642m.g, Carubv10028644m.g, Carubv10028652m.g, Carubv10028654m.g, Carubv10028656m.g, Carubv10028657m.g, Carubv10028660m.g, Carubv10028661m.g, Carubv10028664m.g, Carubv10028666m.g, Carubv10028674m.g, Carubv10028678m.g,
Carubv10028679m.g, Carubv10028685m.g, Carubv10028702m.g
